7,8-dihydroneopterin triphosphate biosynthesis in Myroides phaeus

Class: Cofactor biosynthesis. Proteins placed by automatic annotation (unreviewed entries).

Sub-pathway: 7,8-dihydroneopterin triphosphate from GTP
Step 1 of 1: GTP cyclohydrolase I (EC 3.5.4.16). Genes: folE (SAMN05421818_1182, A0A1G8FPB7)
  GTP + H2O = 7,8-dihydroneopterin 3'-triphosphate + formate + H(+) [RHEA:17473]
